ZSCAN32: predicted functional interactions
Reactome functional interaction network. Organism: Homo sapiens.

ZSCAN32 has a predicted functional interaction (classifier score) with PEG3 (0.89), SCRT1 (0.89), SP2 (0.89), ZBTB11 (0.90), ZBTB48 (0.89), ZFP2 (0.89), ZFP3 (0.91), ZFP69B (0.89), ZIM3 (0.89), ZKSCAN1 (0.97), ZKSCAN2 (0.94), ZKSCAN3 (0.91), ZKSCAN4 (0.97), ZKSCAN7 (0.96), ZKSCAN8 (0.96), ZNF100 (0.88), ZNF165 (0.89), ZNF169 (0.88), ZNF174 (0.95), ZNF18 (0.89), ZNF19 (0.89), ZNF197 (0.96), ZNF202 (0.89), ZNF213 (0.97), ZNF215 (0.89), ZNF232 (0.97), ZNF239 (0.89), ZNF24 (0.94), ZNF263 (0.88), ZNF287 (0.89), ZNF322 (0.88), ZNF383 (0.91), ZNF391 (0.89), ZNF394 (0.97), ZNF396 (0.97), ZNF397 (0.97), ZNF430 (0.88), ZNF431 (0.88), ZNF436 (0.88), ZNF440 (0.88), ZNF444 (0.97), ZNF446 (0.97), ZNF449 (0.91), ZNF486 (0.88), ZNF490 (0.90), ZNF496 (0.89), ZNF500 (0.89), ZNF501 (0.89), ZNF528 (0.89), ZNF534 (0.89), ZNF554 (0.88), ZNF615 (0.89), ZNF621 (0.88), ZNF628 (0.89), ZNF641 (0.89), ZNF665 (0.89), ZNF680 (0.88), ZNF681 (0.89), ZNF682 (0.88), ZNF83 (0.89), ZNF835 (0.89), ZNF875 (0.88), ZSCAN12 (0.91), ZSCAN16 (0.97), ZSCAN18 (0.96), ZSCAN2 (0.89), ZSCAN20 (0.94), ZSCAN21 (0.94), ZSCAN22 (0.97), ZSCAN23 (0.97), ZSCAN25 (0.89), ZSCAN26 (0.89), ZSCAN29 (0.97), ZSCAN30 (0.97), ZSCAN31 (0.89), ZSCAN4 (0.91), ZSCAN5A (0.89), ZSCAN5B (0.89), ZSCAN9 (0.89).